Malonyl-CoA biosynthesis in Mesohalobacter halotolerans

Class: Lipid metabolism. Proteins placed by automatic annotation (unreviewed entries).

Sub-pathway: malonyl-CoA from acetyl-CoA
Step 1 of 1: biotin carboxylase (EC 6.3.4.14). Genes: accC (FCN74_09160, A0A4U5TQJ4)
  N(6)-biotinyl-L-lysyl-[protein] + hydrogencarbonate + ATP = N(6)-carboxybiotinyl-L-lysyl-[protein] + ADP + phosphate + H(+) [RHEA:13501]
Step 1 of 1: acetyl-CoA carboxytransferase (EC 2.1.3.15). Genes: accD (FCN74_04930, A0A4U5TQD2), accA (FCN74_05290, A0A4U5TQH4)
  N(6)-carboxybiotinyl-L-lysyl-[protein] + acetyl-CoA = N(6)-biotinyl-L-lysyl-[protein] + malonyl-CoA [RHEA:54728]

Not placed at a step:
Other members. Genes: accC (FCN74_04140, A0A4U5TVI1)
